Bacterial cellulose biosynthesis in Rhizobium terricola

Class: Glycan metabolism. Proteins placed by automatic annotation (unreviewed entries).

Member: cellulose synthase (UDP-forming) (EC 2.4.1.12). Genes: bcsA (HHL25_20260, A0A7Y0AZY5)
  [(1->4)-beta-D-glucosyl](n) + UDP-alpha-D-glucose = [(1->4)-beta-D-glucosyl](n+1) + UDP + H(+) [RHEA:19929]
Other members. Genes: HHL25_20265 (A0A7Y0AZN4)
